Organism: Mus musculus

Inferred computationally, by protein orthology, from the curated human pathway; names of forms and residue numbers follow that pathway's proteins.

Steps, following the curated links (steps without a link are placed after those that make their inputs):

Reaction 1: STING dimerization
2 STING (Sting1) → STING:STING
Location: endoplasmic reticulum membrane
Activated by: K63polyUb-STING (Sting1)
Where:
  STING:STING = complex of 2 STING (Sting1)
  K63polyUb-STING (Sting1): with ubiquitinylated lysine at 150
Evidence (PubMed): 22728658, 19433799, 24622840, 21170271, 22579474, 21947006, 21813776
Follows, from another pathway: STING ubiquitination by TRIM32 or TRIM56
Leads to: step 2, step 3
Leads on, in another pathway, to: STING recruits TBK1 and STAT6

Reaction 2: STING binds c-di-GMP
c-di-GMP [cytosol] + STING:STING [endoplasmic reticulum membrane] → STING:c-di-GMP [cytoplasmic vesicle membrane]
Where:
  STING:c-di-GMP = complex of c-di-GMP, STING:STING
Evidence (PubMed): 22728658, 22705373, 19433799, 22394562, 21098106, 18559423, 21170271, 21947006, 22579474, 21813776, 16920715

Reaction 3: STING binds cyclic GMP-AMP
STING:STING [endoplasmic reticulum membrane] + cGAMP [cytosol] → STING:cGAMP [cytoplasmic vesicle membrane]
Where:
  cGAMP = c-GMP-AMP(2-)
  STING:cGAMP = complex of cGAMP, STING:STING
Evidence (PubMed): 23258413, 23258412, 22705373, 23647843

Reaction 4: DDX41 binds bacterial c-di-AMP, c-di-GMP
DDX41 + c-di-AMP, c-di-GMP → DDX41:c-di-AMP, c-di-GMP
Location: cytosol
Where:
  c-di-AMP, c-di-GMP = any of c-di-AMP, c-di-GMP
  c-di-AMP = cyclic purine dinucleotide
  DDX41:c-di-AMP, c-di-GMP = complex of DDX41, c-di-AMP, c-di-GMP
Evidence (PubMed): 21892174, 23142775, 23222971, 25704810

Members (sub-pathways included) (7): Ddx41, Dtx4, Irf3, Nlrp4c, Stat6, Sting1, Tbk1

Name of the pathway: STING mediated induction of host immune responses
Reactome R-MMU-1834941; GO: positive regulation of type I interferon production (GO:0032481)

Part of: Cytosolic sensors of pathogen-associated DNA
Child pathways:
- IRF3-mediated induction of type I IFN
- STAT6-mediated induction of chemokines

Evidence (PubMed): 22607800, 19776740, 21892174, 23585680, 23478444, 19433799, 20107183, 22394562, 21947006, 21820332, 23604073, 20871604, 20890285, 22706339, 18724357, 19926846